# Ribosome - Cervus canadensis (wapiti)
KEGG pathway ccad03010
Organism: Cervus canadensis (wapiti) (Eukaryotes > Animals > Mammals > Artiodactyla)
Genes are placed on KEGG's reference pathway by orthology. The organism may not use every step.
Class: Genetic Information Processing > Translation

Genes:
* MRPS2 (122442380): 28S ribosomal protein S2, mitochondrial [K02967]
* MRPS5 (122441344): 28S ribosomal protein S5, mitochondrial [K02988]
* MRPS6 (122428913): 28S ribosomal protein S6, mitochondrial [K02990]
* MRPS7 (122436690): 28S ribosomal protein S7, mitochondrial [K02992]
* MRPS9 (122441453): 28S ribosomal protein S9, mitochondrial [K02996]
* MRPS10 (122429802): 28S ribosomal protein S10, mitochondrial isoform X1 [K02946]
* 122442456: 28S ribosomal protein S10 [K02946]
* MRPS11 (122455018): 28S ribosomal protein S11, mitochondrial [K02948]
* MRPS12 (122420245): 28S ribosomal protein S12, mitochondrial [K02950]
* MRPS14 (122452359): 28S ribosomal protein S14, mitochondrial [K02954]
* MRPS15 (122437216): 28S ribosomal protein S15, mitochondrial [K02956]
* 122446230: 28S ribosomal protein S16 [K02959]
* 122454939: LOW QUALITY PROTEIN: 28S ribosomal protein S16 [K02959]
* MRPS16 (122446409): 28S ribosomal protein S16, mitochondrial [K02959]
* 122447595: 28S ribosomal protein S18c [K02963]
* MRPS18A (122429446): 39S ribosomal protein S18a, mitochondrial isoform X1 [K02963]
* MRPS18C (122428047): 28S ribosomal protein S18c, mitochondrial isoform X1 [K02963]
* 122426512: 28S ribosomal protein S21 [K02970]
* MRPS21 (122434180): 28S ribosomal protein S21, mitochondrial [K02970]
* RPS2 (122433007): 40S ribosomal protein S2 [K02981]
* 122452013: 40S ribosomal protein S2-like [K02981]
* 122420398: 40S ribosomal protein S3-like [K02985]
* RPS3 (122449519): 40S ribosomal protein S3 [K02985]
* 122434981: 40S ribosomal protein S3-like [K02985]
* 122455088: 40S ribosomal protein S3-like [K02985]
* 122420239: 40S ribosomal protein S3a [K02984]
* 122448722: 40S ribosomal protein S3a-like isoform X1 [K02984]
* 122421587: 40S ribosomal protein S3a [K02984]
* 122422847: 40S ribosomal protein S3a-like [K02984]
* RPS3A (122451788): 40S ribosomal protein S3a [K02984]
* 122425815: 40S ribosomal protein S3a-like [K02984]
* 122429871: 40S ribosomal protein S4 [K02987]
* 122429783: 40S ribosomal protein S4 [K02987]
* 122451749: 40S ribosomal protein S4 [K02987]
* RPS4X (122434815): 40S ribosomal protein S4, X isoform [K02987]
* RPS5 (122420676): 40S ribosomal protein S5 [K02989]
* 122439570: 40S ribosomal protein S6-like [K02991]
* 122439586: 40S ribosomal protein S6-like isoform X1 [K02991]
* 122447131: 40S ribosomal protein S6 [K02991]
* 122421346: 40S ribosomal protein S6-like [K02991]
* 122440004: 40S ribosomal protein S6 [K02991]
* 122423142: 40S ribosomal protein S6-like [K02991]
* 122433037: 40S ribosomal protein S6-like [K02991]
* 122434130: 40S ribosomal protein S6-like [K02991]
* 122454463: 40S ribosomal protein S6-like [K02991]
* 122425560: 40S ribosomal protein S6-like [K02991]
* 122425446: 40S ribosomal protein S6-like [K02991]
* 122425744: 40S ribosomal protein S6 [K02991]
* 122453193: 40S ribosomal protein S6-like [K02991]
* RPS6 (122452832): 40S ribosomal protein S6 [K02991]
* 122444818: 40S ribosomal protein S6 [K02991]
* RPS7 (122431957): 40S ribosomal protein S7 [K02993]
* 122443018: 40S ribosomal protein S7 [K02993]
* 122425819: 40S ribosomal protein S7-like [K02993]
* RPS8 (122437069): 40S ribosomal protein S8 [K02995]
* RPS9 (122421181): 40S ribosomal protein S9 [K02997]
* RPS10 (122430063): 40S ribosomal protein S10 [K02947]
* 122421982: 40S ribosomal protein S10-like [K02947]
* 122443571: 40S ribosomal protein S10-like isoform X1 [K02947]
* RPS11 (122420112): 40S ribosomal protein S11 [K02949]
* 122440070: 40S ribosomal protein S11-like [K02949]
* 122428407: 40S ribosomal protein S11-like [K02949]
* 122431858: 40S ribosomal protein S12-like [K02951]
* RPS12 (122433795): 40S ribosomal protein S12 [K02951]
* 122445198: 40S ribosomal protein S12-like [K02951]
* 122440490: 40S ribosomal protein S13-like [K02953]
* RPS13 (122449726): 40S ribosomal protein S13 [K02953]
* RPS14 (122439698): 40S ribosomal protein S14 [K02955]
* RPS15 (122439959): 40S ribosomal protein S15 [K02958]
* 122434862: 40S ribosomal protein S15-like [K02958]
* 122446605: 40S ribosomal protein S15a [K02957]
* 122439643: 40S ribosomal protein S15a-like [K02957]
* 122448561: 40S ribosomal protein S15a-like isoform X1 [K02957]
* 122439322: 40S ribosomal protein S15a-like [K02957]
* 122432243: 40S ribosomal protein S15a-like [K02957]
* RPS15A (122433230): 40S ribosomal protein S15a [K02957]
* 122442446: 40S ribosomal protein S15a-like [K02957]
* 122427089: 40S ribosomal protein S15a-like [K02957]
* 122445297: 40S ribosomal protein S15a [K02957]
* 122427708: 40S ribosomal protein S15a-like [K02957]
* 122444690: 40S ribosomal protein S15a-like [K02957]
* 122437059: 40S ribosomal protein S15a-like [K02957]
* 122437246: 40S ribosomal protein S15a [K02957]
* 122438548: 40S ribosomal protein S16-like [K02960]
* RPS16 (122420413): 40S ribosomal protein S16 [K02960]
* 122426225: 40S ribosomal protein S17-like [K02962]
* RPS17 (122419590): 40S ribosomal protein S17 [K02962]
* RPS18 (122429443): 40S ribosomal protein S18 isoform X1 [K02964]
* RPS19 (122420217): 40S ribosomal protein S19 [K02966]
* 122444894: 40S ribosomal protein S19 [K02966]
* 122438650: 40S ribosomal protein S20-like [K02969]
* 122440447: 40S ribosomal protein S20-like [K02969]
* 122450087: 40S ribosomal protein S20-like [K02969]
* RPS20 (122451262): 40S ribosomal protein S20 [K02969]
* 122451106: 40S ribosomal protein S20-like [K02969]
* 122433524: 40S ribosomal protein S20-like [K02969]
* 122450089: 40S ribosomal protein S20-like [K02969]
* 122452322: 40S ribosomal protein S20-like [K02969]
* 122426369: 40S ribosomal protein S20-like [K02969]
* 122454438: 40S ribosomal protein S20-like [K02969]
* 122422260: 40S ribosomal protein S20-like [K02969]
* 122436693: 40S ribosomal protein S20-like [K02969]
* RPS21 (122448404): 40S ribosomal protein S21 [K02971]
* 122441802: 40S ribosomal protein S21-like [K02971]
* 122447236: LOW QUALITY PROTEIN: 40S ribosomal protein S23-like [K02973]
* RPS23 (122439567): 40S ribosomal protein S23 [K02973]
* 122433272: 40S ribosomal protein S23-like [K02973]
* 122442602: 40S ribosomal protein S23-like [K02973]
* 122426729: 40S ribosomal protein S23-like [K02973]
* 122442075: 40S ribosomal protein S24-like [K02974]
* 122444832: 40S ribosomal protein S24-like [K02974]
* RPS24 (122446341): 40S ribosomal protein S24 isoform X1 [K02974]
* 122420295: 40S ribosomal protein S24-like [K02974]
* 122422137: 40S ribosomal protein S24-like [K02974]
* 122427261: 40S ribosomal protein S24-like [K02974]
* 122450248: 40S ribosomal protein S24-like [K02974]
* 122420218: 40S ribosomal protein S25-like [K02975]
* RPS25 (122449595): 40S ribosomal protein S25 [K02975]
* 122423957: 40S ribosomal protein S25-like [K02975]
* 122425366: 40S ribosomal protein S25-like [K02975]
* 122443512: 40S ribosomal protein S25-like [K02975]
* 122452450: 40S ribosomal protein S25-like [K02975]
* 122443707: 40S ribosomal protein S25 [K02975]
* 122445139: 40S ribosomal protein S25-like [K02975]
* 122455237: 40S ribosomal protein S25-like [K02975]
* 122437744: 40S ribosomal protein S25-like [K02975]
* 122439372: 40S ribosomal protein S25-like [K02975]
* 122420221: 40S ribosomal protein S26-like [K02976]
* 122422367: 40S ribosomal protein S26-like [K02976]
* 122441901: 40S ribosomal protein S26-like [K02976]
* RPS26 (122427062): 40S ribosomal protein S26 [K02976]
* 122429501: 40S ribosomal protein S27 [K02978]
* 122429761: 40S ribosomal protein S27-like [K02978]
* 122449751: 40S ribosomal protein S27-like [K02978]
* 122421999: 40S ribosomal protein S27-like [K02978]
* 122439298: 40S ribosomal protein S27-like [K02978]
* 122422151: 40S ribosomal protein S27-like [K02978]
* 122431836: 40S ribosomal protein S27 [K02978]
* 122451511: 40S ribosomal protein S27-like [K02978]
* 122424979: 40S ribosomal protein S27-like [K02978]
* 122440153: 40S ribosomal protein S27-like [K02978]
* RPS27L (122443517): 40S ribosomal protein S27-like [K02978]
* 122453164: 40S ribosomal protein S27-like [K02978]
* 122453118: 40S ribosomal protein S27-like [K02978]
* 122434614: 40S ribosomal protein S27-like [K02978]
* 122434672: 40S ribosomal protein S27-like [K02978]
* RPS27 (122433222): 40S ribosomal protein S27 [K02978]
* 122434722: 40S ribosomal protein S27-like [K02978]
* 122428289: 40S ribosomal protein S27-like [K02978]
* 122437234: 40S ribosomal protein S27-like [K02978]
* 122446396: 40S ribosomal protein S27-like [K02978]
* 122427978: 40S ribosomal protein S27-like [K02978]
* 122420695: 40S ribosomal protein S27-like [K02978]
* RPS27A (122442470): ubiquitin-40S ribosomal protein S27a [K02977]
* 122435279: ubiquitin-40S ribosomal protein S27a [K02977]
* 122428761: ubiquitin-like [K02977]
* 122431251: 40S ribosomal protein S28-like [K02979]
* RPS28 (122440333): 40S ribosomal protein S28 [K02979]
* 122446367: 40S ribosomal protein S28-like [K02979]
* 122431704: 40S ribosomal protein S28-like [K02979]
* 122439623: 40S ribosomal protein S29-like [K02980]
* 122420370: 40S ribosomal protein S29 [K02980]
* 122420809: 40S ribosomal protein S29-like [K02980]
* 122448725: 40S ribosomal protein S29-like [K02980]
* 122439341: 40S ribosomal protein S29-like [K02980]
* 122425026: 40S ribosomal protein S29-like [K02980]
* 122433025: 40S ribosomal protein S29-like [K02980]
* 122450798: 40S ribosomal protein S29-like [K02980]
* 122425755: 40S ribosomal protein S29-like [K02980]
* RPS29 (122443449): 40S ribosomal protein S29 [K02980]
* 122426878: 40S ribosomal protein S29-like [K02980]
* 122453928: 40S ribosomal protein S29-like [K02980]
* 122428190: 40S ribosomal protein S29 [K02980]
* 122439351: 40S ribosomal protein S29-like [K02980]
* 122445289: 40S ribosomal protein S29-like [K02980]
* 122420877: ubiquitin-like protein FUBI [K02983]
* 122420805: ubiquitin-like protein FUBI [K02983]
* 122421117: ubiquitin-like protein FUBI [K02983]
* FAU (122430862): ubiquitin-like protein fubi and ribosomal protein S30 [K02983]
* 122423496: ubiquitin-like protein FUBI [K02983]
* 122436984: ubiquitin-like protein FUBI [K02983]
* RPSA (122424497): 40S ribosomal protein SA [K02998]
* 122444013: 40S ribosomal protein SA-like [K02998]
* MRPL1 (122428225): 39S ribosomal protein L1, mitochondrial [K02863]
* MRPL2 (122429147): 39S ribosomal protein L2, mitochondrial [K02886]
* MRPL3 (122445334): 39S ribosomal protein L3, mitochondrial [K02906]
* MRPL4 (122440437): 39S ribosomal protein L4, mitochondrial [K02926]
* MRPL12 (122438490): 39S ribosomal protein L12, mitochondrial [K02935]
* MRPL9 (122434764): 39S ribosomal protein L9, mitochondrial isoform X1 [K02939]
* MRPL10 (122442406): 39S ribosomal protein L10, mitochondrial [K02864]
* MRPL11 (122431271): 39S ribosomal protein L11, mitochondrial [K02867]
* MRPL13 (122451019): 39S ribosomal protein L13, mitochondrial isoform X1 [K02871]
* MRPL14 (122429357): 39S ribosomal protein L14, mitochondrial [K02874]
* MRPL15 (122451235): 39S ribosomal protein L15, mitochondrial [K02876]
* 122425532: 39S ribosomal protein L15 [K02876]
* MRPL16 (122449601): 39S ribosomal protein L16, mitochondrial [K02878]
* MRPL17 (122449849): 39S ribosomal protein L17, mitochondrial [K02879]
* MRPL18 (122433848): 39S ribosomal protein L18, mitochondrial [K02881]
* MRPL19 (122441707): 39S ribosomal protein L19, mitochondrial [K02884]
* MRPL20 (122452336): 39S ribosomal protein L20, mitochondrial [K02887]
* MRPL21 (122430858): 39S ribosomal protein L21, mitochondrial isoform X1 [K02888]
* MRPL22 (122439656): 39S ribosomal protein L22, mitochondrial isoform X1 [K02890]
* MRPL23 (122431114): 39S ribosomal protein L23, mitochondrial isoform X1 [K02892]
* MRPL24 (122431936): 39S ribosomal protein L24, mitochondrial [K02895]
* MRPL27 (122443315): 39S ribosomal protein L27, mitochondrial [K02899]
* MRPL28 (122433488): 39S ribosomal protein L28, mitochondrial isoform X1 [K02902]
* MRPL30 (122441405): 39S ribosomal protein L30, mitochondrial [K02907]
* MRPL32 (122438543): 39S ribosomal protein L32, mitochondrial [K02911]
* MRPL33 (122441923): 39S ribosomal protein L33, mitochondrial [K02913]
* MRPL34 (122440704): 39S ribosomal protein L34, mitochondrial [K02914]
* MRPL35 (122441758): 39S ribosomal protein L35, mitochondrial [K02916]
* RPL3 (122423551): 60S ribosomal protein L3 [K02925]
* RPL3L (122433305): 60S ribosomal protein L3-like isoform X1 [K02925]
* 122443341: 60S ribosomal protein L3-like [K02925]
* 122434456: 60S ribosomal protein L3-like [K02925]
* 122448632: 60S ribosomal protein L4-like [K02930]
* 122420808: 60S ribosomal protein L4-like [K02930]
* 122451156: 60S ribosomal protein L4-like [K02930]
* RPL4 (122443061): 60S ribosomal protein L4 [K02930]
* 122436805: 60S ribosomal protein L4-like [K02930]
* RPL5 (122436686): 60S ribosomal protein L5 isoform X1 [K02932]
* 122427512: 60S ribosomal protein L5-like [K02932]
* 122447542: 60S ribosomal protein L6-like [K02934]
* 122447341: 60S ribosomal protein L6-like [K02934]
* 122450238: 60S ribosomal protein L6-like [K02934]
* 122423850: 60S ribosomal protein L6-like [K02934]
* RPL6 (122422780): 60S ribosomal protein L6 [K02934]
* 122443472: 60S ribosomal protein L6-like [K02934]
* 122444146: 60S ribosomal protein L6-like isoform X1 [K02934]
* 122444839: 60S ribosomal protein L6-like [K02934]
* 122438511: 60S ribosomal protein L7 [K02937]
* 122447413: 60S ribosomal protein L7-like [K02937]
* 122421588: 60S ribosomal protein L7-like [K02937]
* 122441578: 60S ribosomal protein L7-like [K02937]
* 122449211: 60S ribosomal protein L7-like [K02937]
* RPL7 (122450984): 60S ribosomal protein L7 [K02937]
* 122424583: 60S ribosomal protein L7-like [K02937]
* 122453369: 60S ribosomal protein L7-like [K02937]
* 122444671: 60S ribosomal protein L7-like [K02937]
* 122447660: 60S ribosomal protein L7a-like [K02936]
* 122430898: 60S ribosomal protein L7a-like [K02936]
* 122449450: 60S ribosomal protein L7a [K02936]
* RPL7A (122442349): 60S ribosomal protein L7a isoform X1 [K02936]
* 122450318: 60S ribosomal protein L7a-like [K02936]
* 122455329: 60S ribosomal protein L7a-like [K02936]
* 122439793: 60S ribosomal protein L9 [K02940]
* RPL9 (122422058): 60S ribosomal protein L9 [K02940]
* 122451673: 60S ribosomal protein L9-like [K02940]
* 122445110: 60S ribosomal protein L9-like [K02940]
* 122419776: 60S ribosomal protein L9-like [K02940]
* 122447821: 60S ribosomal protein L10-like [K02866]
* 122421461: 60S ribosomal protein L10-like [K02866]
* 122429614: 60S ribosomal protein L10-like [K02866]
* 122429552: 60S ribosomal protein L10 [K02866]
* 122422707: 60S ribosomal protein L10-like [K02866]
* 122423441: 60S ribosomal protein L10-like [K02866]
* 122423218: 60S ribosomal protein L10-like [K02866]
* 122450939: 60S ribosomal protein L10-like [K02866]
* 122451081: 60S ribosomal protein L10-like [K02866]
* 122451124: 60S ribosomal protein L10-like [K02866]
* 122444116: 60S ribosomal protein L10-like [K02866]
* 122453100: 60S ribosomal protein L10-like [K02866]
* 122426861: 60S ribosomal protein L10-like [K02866]
* RPL10 (122434787): 60S ribosomal protein L10 isoform X1 [K02866]
* 122445101: 60S ribosomal protein L10-like [K02866]
* 122445587: 60S ribosomal protein L10-like [K02866]
* 122444785: 60S ribosomal protein L10-like [K02866]
* 122428342: 60S ribosomal protein L10-like [K02866]
* 122420685: 60S ribosomal protein L10-like [K02866]
* 122428863: 60S ribosomal protein L10-like [K02866]
* RPL10A (122429200): 60S ribosomal protein L10a [K02865]
* 122423662: 60S ribosomal protein L11-like [K02868]
* RPL11 (122426562): 60S ribosomal protein L11 isoform X1 [K02868]
* 122447208: 60S ribosomal protein L12-like [K02870]
* 122430512: 60S ribosomal protein L12-like [K02870]
* 122448120: 60S ribosomal protein L12-like [K02870]
* 122440058: 60S ribosomal protein L12-like [K02870]
* 122447825: 60S ribosomal protein L12-like [K02870]
* 122440680: 60S ribosomal protein L12-like [K02870]
* 122433080: 60S ribosomal protein L12 [K02870]
* 122432838: 60S ribosomal protein L12-like isoform X1 [K02870]
* 122432840: 60S ribosomal protein L12-like [K02870]
* RPL12 (122442189): 60S ribosomal protein L12 [K02870]
* 122442310: 60S ribosomal protein L12-like [K02870]
* 122425386: 60S ribosomal protein L12-like [K02870]
* 122435417: 60S ribosomal protein L12-like [K02870]
* 122435534: 60S ribosomal protein L12-like [K02870]
* 122453222: 60S ribosomal protein L12 [K02870]
* 122426273: 60S ribosomal protein L12-like [K02870]
* 122454740: 60S ribosomal protein L12-like [K02870]
* 122438331: 60S ribosomal protein L12-like [K02870]
* 122442327: 60S ribosomal protein L12-like [K02870]
* 122446518: 60S ribosomal protein L12-like [K02870]
* RPL13 (122421083): 60S ribosomal protein L13 [K02873]
* 122451145: 60S ribosomal protein L13-like [K02873]
* RPL13A (122420111): 60S ribosomal protein L13a isoform X1 [K02872]
* 122439185: 60S ribosomal protein L14-like [K02875]
* RPL14 (122425077): 60S ribosomal protein L14 [K02875]
* 122426690: 60S ribosomal protein L14-like [K02875]
* RPL15 (122432345): 60S ribosomal protein L15 [K02877]
* 122434852: 60S ribosomal protein L15-like [K02877]
* 122430871: 60S ribosomal protein L17-like [K02880]
* 122450587: 60S ribosomal protein L17-like [K02880]
* 122430502: 60S ribosomal protein L17-like [K02880]
* 122440480: 60S ribosomal protein L17-like isoform X1 [K02880]
* 122432250: 60S ribosomal protein L17-like [K02880]
* 122443184: 60S ribosomal protein L17-like [K02880]
* 122425588: 60S ribosomal protein L17-like [K02880]
* 122425556: 60S ribosomal protein L17-like [K02880]
* 122422360: 60S ribosomal protein L17-like [K02880]
* 122425583: 60S ribosomal protein L17-like [K02880]
* 122426326: 60S ribosomal protein L17-like [K02880]
* 122426404: 60S ribosomal protein L17-like [K02880]
* 122428151: 60S ribosomal protein L17-like [K02880]
* 122429666: 60S ribosomal protein L17-like [K02880]
* 122431065: 60S ribosomal protein L17-like [K02880]
* 122437739: 60S ribosomal protein L17-like [K02880]
* 122439470: 60S ribosomal protein L17 [K02880]
* 122441709: 60S ribosomal protein L17-like [K02880]
* 122445504: 60S ribosomal protein L17-like [K02880]
* 122450043: 60S ribosomal protein L17-like [K02880]
* 122453860: 60S ribosomal protein L17 [K02880]
* 122454256: 60S ribosomal protein L17-like [K02880]
* 122455300: 60S ribosomal protein L17 [K02880]
* RPL18 (122420266): 60S ribosomal protein L18 isoform X1 [K02883]
* RPL18A (122440729): 60S ribosomal protein L18a [K02882]
* 122422784: 60S ribosomal protein L19-like [K02885]
* 122451787: 60S ribosomal protein L19 [K02885]
* 122434165: 60S ribosomal protein L19-like [K02885]
* 122447370: 60S ribosomal protein L21-like [K02889]
* RPL21 (122447475): 60S ribosomal protein L21 [K02889]
* 122431427: 60S ribosomal protein L21-like [K02889]
* 122449607: 60S ribosomal protein L21-like [K02889]
* 122433809: 60S ribosomal protein L21-like [K02889]
* 122436684: 60S ribosomal protein L21 [K02889]
* 122428215: 60S ribosomal protein L21-like [K02889]
* 122440103: 60S ribosomal protein L22-like 1 [K02891]
* 122423897: 60S ribosomal protein L22-like [K02891]
* 122451070: 60S ribosomal protein L22-like 1 [K02891]
* RPL22 (122451929): 60S ribosomal protein L22 [K02891]
* RPL22L1 (122444942): 60S ribosomal protein L22-like 1 [K02891]
* 122429983: 60S ribosomal protein L22-like 1 [K02891]
* 122429778: 60S ribosomal protein L23 [K02894]
* 122434069: 60S ribosomal protein L23 [K02894]
* 122438408: 60S ribosomal protein L23a-like [K02893]
* 122421458: 60S ribosomal protein L23a-like [K02893]
* 122439863: 60S ribosomal protein L23a-like [K02893]
* 122439894: 60S ribosomal protein L23a-like [K02893]
* 122420081: 60S ribosomal protein L23a-like [K02893]
* 122442655: 60S ribosomal protein L23a-like [K02893]
* RPL23A (122448420): 60S ribosomal protein L23a [K02893]
* 122451157: 60S ribosomal protein L23a-like [K02893]
* 122454746: 60S ribosomal protein L23a-like [K02893]
* 122453013: 60S ribosomal protein L23a-like [K02893]
* 122453345: 60S ribosomal protein L23a-like [K02893]
* 122453318: 60S ribosomal protein L23a-like [K02893]
* 122426103: 60S ribosomal protein L23a [K02893]
* 122427591: 60S ribosomal protein L23a-like [K02893]
* 122436931: 60S ribosomal protein L23a-like [K02893]
* 122437062: 60S ribosomal protein L23a-like [K02893]
* 122446359: 60S ribosomal protein L23a-like [K02893]
* 122448982: 60S ribosomal protein L23a-like [K02893]
* 122453996: 60S ribosomal protein L23a-like [K02893]
* 122442040: 60S ribosomal protein L24 [K02896]
* RSL24D1 (122443583): probable ribosome biogenesis protein RLP24 [K02896]
* RPL24 (122428677): 60S ribosomal protein L24 [K02896]
* 122431700: 60S ribosomal protein L26-like [K02898]
* 122423396: 60S ribosomal protein L26-like [K02898]
* RPL26 (122445426): 60S ribosomal protein L26 [K02898]
* 122451472: 60S ribosomal protein L26-like [K02898]
* 122424993: 60S ribosomal protein L26-like [K02898]
* 122452478: 60S ribosomal protein L26 [K02898]
* 122435711: 60S ribosomal protein L26-like [K02898]
* RPL26L1 (122454157): 60S ribosomal protein L26-like 1 [K02898]
* 122427785: 60S ribosomal protein L26-like [K02898]
* 122437750: 60S ribosomal protein L26-like [K02898]
* 122455253: 60S ribosomal protein L26-like [K02898]
* 122438383: 60S ribosomal protein L27-like [K02901]
* RPL27 (122441278): 60S ribosomal protein L27 [K02901]
* 122441576: 60S ribosomal protein L27-like [K02901]
* 122438589: 60S ribosomal protein L27a [K02900]
* RPL27A (122449619): 60S ribosomal protein L27a [K02900]
* 122451192: 60S ribosomal protein L27a-like [K02900]
* RPL28 (122421070): 60S ribosomal protein L28 [K02903]
* 122420998: 60S ribosomal protein L28-like [K02903]
* 122430937: 60S ribosomal protein L29-like [K02905]
* RPL29 (122424704): 60S ribosomal protein L29 [K02905]
* 122425021: 60S ribosomal protein L30 [K02908]
* RPL30 (122451201): 60S ribosomal protein L30 [K02908]
* 122452198: 60S ribosomal protein L30-like [K02908]
* 122426618: 60S ribosomal protein L30-like [K02908]
* 122455254: 60S ribosomal protein L30-like [K02908]
* 122438911: 60S ribosomal protein L31-like [K02910]
* 122447929: 60S ribosomal protein L31-like [K02910]
* RPL31 (122441423): 60S ribosomal protein L31 [K02910]
* 122435491: 60S ribosomal protein L31-like [K02910]
* 122426390: 60S ribosomal protein L31-like [K02910]
* 122435425: 60S ribosomal protein L31-like [K02910]
* 122429560: 60S ribosomal protein L31-like [K02910]
* 122447318: 60S ribosomal protein L32 [K02912]
* RPL32 (122425149): 60S ribosomal protein L32 [K02912]
* 122453603: 60S ribosomal protein L32-like [K02912]
* 122435412: 60S ribosomal protein L32-like [K02912]
* 122420377: 60S ribosomal protein L34-like [K02915]
* RPL34 (122422304): 60S ribosomal protein L34 [K02915]
* 122437256: 60S ribosomal protein L34-like [K02915]
* 122453171: 60S ribosomal protein L34-like [K02915]
* 122434346: 60S ribosomal protein L34-like [K02915]
* RPL35 (122442156): 60S ribosomal protein L35 [K02918]
* 122444774: 60S ribosomal protein L35-like [K02918]
* 122436997: 60S ribosomal protein L35 [K02918]
* 122423567: 60S ribosomal protein L35a-like [K02917]
* 122425347: 60S ribosomal protein L35a-like [K02917]
* 122425346: 60S ribosomal protein L35a-like [K02917]
* RPL35A (122444664): 60S ribosomal protein L35a [K02917]
* 122454523: 60S ribosomal protein L35a-like [K02917]
* 122454540: 60S ribosomal protein L35a-like [K02917]
* 122439670: 60S ribosomal protein L36-like [K02920]
* RPL36 (122440272): 60S ribosomal protein L36 isoform X1 [K02920]
* 122435548: 60S ribosomal protein L36-like [K02920]
* 122428764: 60S ribosomal protein L36-like [K02920]
* 122449570: 60S ribosomal protein L37 [K02922]
* RPL37 (122454168): 60S ribosomal protein L37 [K02922]
* 122450359: 60S ribosomal protein L37-like [K02922]
* 122437926: 60S ribosomal protein L37a-like [K02921]
* 122439641: 60S ribosomal protein L37a [K02921]
* 122422153: 60S ribosomal protein L37a [K02921]
* 122450246: 60S ribosomal protein L37a-like [K02921]
* 122452282: 60S ribosomal protein L37a-like [K02921]
* 122452179: 60S ribosomal protein L37a-like [K02921]
* 122443818: 60S ribosomal protein L37a-like [K02921]
* RPL37A (122426118): 60S ribosomal protein L37a [K02921]
* 122448463: 60S ribosomal protein L38-like [K02923]
* RPL38 (122432648): 60S ribosomal protein L38 [K02923]
* 122447077: 60S ribosomal protein L39 [K02924]
* 122447930: 60S ribosomal protein L39-like [K02924]
* 122448514: 60S ribosomal protein L39-like [K02924]
* 122449948: 60S ribosomal protein L39-like [K02924]
* 122449689: 60S ribosomal protein L39 [K02924]
* 122449632: 60S ribosomal protein L39 [K02924]
* 122423056: 60S ribosomal protein L39-like [K02924]
* 122448649: 60S ribosomal protein L39-like [K02924]
* 122425796: 60S ribosomal protein L39-like [K02924]
* 122425757: putative 60S ribosomal protein L39-like 5 [K02924]
* 122421914: 60S ribosomal protein L39-like [K02924]
* 122429628: putative 60S ribosomal protein L39-like 5 [K02924]
* RPL39 (122435475): 60S ribosomal protein L39 [K02924]
* 122434816: 60S ribosomal protein L39 [K02924]
* 122428224: 60S ribosomal protein L39 [K02924]
* 122429370: 60S ribosomal protein L39-like [K02924]
* 122448710: ubiquitin-like [K02927]
* UBA52 (122440760): ubiquitin-60S ribosomal protein L40 [K02927]
* 122450401: ubiquitin-60S ribosomal protein L40 [K02927]
* 122449240: 60S ribosomal protein L36a-like [K02929]
* RPL36AL (122443455): 60S ribosomal protein L36a-like [K02929]
* 122435289: 60S ribosomal protein L36a-like [K02929]
* 122453553: 60S ribosomal protein L36a-like [K02929]
* 122436738: 60S ribosomal protein L36a-like [K02929]
* 122446189: 60S ribosomal protein L36a-like [K02929]
* RPLP0 (122422654): 60S acidic ribosomal protein P0 [K02941]
* 122420564: 60S acidic ribosomal protein P1-like [K02942]
* 122422190: 60S acidic ribosomal protein P1 [K02942]
* 122432599: 60S acidic ribosomal protein P1-like [K02942]
* 122433340: 60S acidic ribosomal protein P1-like [K02942]
* 122441834: 60S acidic ribosomal protein P1-like [K02942]
* 122434013: 60S acidic ribosomal protein P1-like [K02942]
* RPLP1 (122443096): 60S acidic ribosomal protein P1 [K02942]
* 122444168: 60S acidic ribosomal protein P1-like [K02942]
* 122452835: 60S acidic ribosomal protein P1-like [K02942]
* 122435166: 60S acidic ribosomal protein P1-like [K02942]
* 122434817: 60S acidic ribosomal protein P1-like [K02942]
* 122434786: 60S acidic ribosomal protein P1-like [K02942]
* 122445569: 60S acidic ribosomal protein P1-like [K02942]
* 122428908: 60S acidic ribosomal protein P1 [K02942]
* 122446212: 60S acidic ribosomal protein P1-like isoform X1 [K02942]
* 122420690: 60S acidic ribosomal protein P1-like [K02942]
* RPLP2 (122430910): 60S acidic ribosomal protein P2 [K02943]
* 122435644: 60S acidic ribosomal protein P2-like [K02943]
